# Taurine and hypotaurine metabolism - Sulfurimonas aquatica
KEGG pathway saqt00430
Organism: Sulfurimonas aquatica (Prokaryotes > Bacteria > Campylobacterota > Sulfurimonas)
Projected from a reference pathway through KEGG orthologs, so not all of it need apply to this organism.
Class: Metabolism > Metabolism of other amino acids

[Phosphate acetyltransferase-acetate kinase pathway, acetyl-CoA => acetate (module M00579, complete in this genome)]
Step 1: Acetyl-CoA <=> Acetyl phosphate. Acetyl-CoA + Orthophosphate <=> CoA + Acetyl phosphate (R00230, EC 2.3.1.8). Catalysed by phosphate acetyltransferase: GJV85_03360.
Step 2: Acetyl phosphate <=> Acetate. ATP + Acetate <=> ADP + Acetyl phosphate (R00315, EC 2.7.2.1). Catalysed by acetate kinase: GJV85_03365.

[Further reactions]
* L-Alanine <=> Pyruvate. L-Alanine + NAD+ + H2O <=> Pyruvate + Ammonia + NADH + H+ (R00396, EC 1.4.1.1). Catalysed by alanine dehydrogenase: ald (GJV85_05855).

[Compounds on the reference map, across all species]
Pyruvate; Acetyl-CoA; L-Glutamate; 2-Oxoglutarate; Acetate; L-Alanine; Acetaldehyde; Sulfite; L-Cysteine; Acetyl phosphate; Taurine; L-Cysteate; Hypotaurine; Sulfoacetaldehyde; 3-Sulfino-L-alanine; Cysteamine; Taurocyamine; N-Phosphotaurocyamine; Taurocholate; 2-Hydroxyethanesulfonate; 5-L-Glutamyl-taurine; Aminoacetaldehyde; Sulfoacetate; Sulfoacetyl-CoA

[Modules complete in this genome]
* Phosphate acetyltransferase-acetate kinase pathway, acetyl-CoA => acetate (M00579)

[Related pathways]
* Cysteine and methionine metabolism; Cyanoamino acid metabolism; Glutathione metabolism; Pyruvate metabolism; Sulfur metabolism
